MapMan bin: RNA biosynthesis > DNA-dependent RNA polymerase (Pol) complexes > Pol I-V shared regulatory components > subunit 3
Species: Triticum aestivum
Database: MapMan bin assignment (PLAZA 5.0)
Identifier: 15.1.6.1
Parent bin: RNA biosynthesis > DNA-dependent RNA polymerase (Pol) complexes > Pol I-V shared regulatory components

Genes assigned to this bin (6):
LOC123120651, LOC123103287, LOC123149561, LOC123111478, LOC123170027, LOC123161911
